Lipopolysaccharide biosynthesis in Glaciecola punicea ACAM 611

Class: Bacterial outer membrane biogenesis. Proteins placed by automatic annotation (unreviewed entries).

Member: 3-deoxy-8-phosphooctulonate synthase (EC 2.5.1.55). Genes: kdsA (GPUN_0619, H5T8Y2)
  D-arabinose 5-phosphate + phosphoenolpyruvate + H2O = 3-deoxy-alpha-D-manno-2-octulosonate-8-phosphate + phosphate [RHEA:14053]
